Carbohydrate-active enzymes of one genome, by CAZy family (locus or protein name [GenBank protein]).
Glycoside Hydrolases (GH) in 123 proteins; GlycosylTransferases (GT) in 51 proteins; Polysaccharide Lyases (PL) in 3 proteins; Carbohydrate Esterases (CE) in 9 proteins; Carbohydrate-Binding Modules (CBM) in 19 proteins

GH2 (8): KUA53_013270 [XAJ47236.1]; KUA53_005365 [XAJ49071.1]; KUA53_016235 [XAJ47762.1]; KUA53_013600 [XAJ47299.1]; KUA53_015405 [XAJ47617.1]; KUA53_011075 [XAJ46838.1]; KUA53_014575 [XAJ47467.1]; KUA53_001535 [XAJ48357.1]
GH3 (5): KUA53_010320 [XAJ49910.1]; KUA53_017305 (Xyl3A) [XAJ47958.1]; KUA53_010330 (BglX) [XAJ46705.1]; KUA53_009780 [XAJ46611.1]; KUA53_015975 [XAJ49952.1]
GH5 (1): KUA53_017245 [XAJ47947.1]
GH9 (1): KUA53_011285 (fragment) [XAJ46876.1]
GH10 (1): KUA53_015925 [XAJ49951.1]
GH10+CBM4+GH10 (1): KUA53_017275 [XAJ47953.1]
GH13 (6): KUA53_012865 [XAJ47161.1]; KUA53_012950 [XAJ47177.1]; KUA53_010295 [XAJ46699.1]; KUA53_012875 (PulA) [XAJ47162.1]; KUA53_004125 [XAJ48837.1]; KUA53_008985 [XAJ49735.1]
GH16 (3): KUA53_010905 [XAJ49919.1]; KUA53_015450 [XAJ47626.1]; KUA53_009545 [XAJ49898.1]
GH19 (2): KUA53_008715 [XAJ49681.1]; KUA53_006545 [XAJ49287.1]
GH20 (8): KUA53_012235 [XAJ47047.1]; KUA53_011560 [XAJ46921.1]; KUA53_000605 [XAJ48187.1]; KUA53_007205 [XAJ49414.1]; KUA53_014580 [XAJ47468.1]; KUA53_010880 [XAJ46802.1]; KUA53_010880 [XAJ46802.1]; KUA53_011290 [XAJ46877.1]
GH23 (1): KUA53_007495 [XAJ49460.1]
GH23+CBM50 (1): KUA53_010225 [XAJ46687.1]
GH24 (1): KUA53_013775 [XAJ47332.1]
GH25 (5): KUA53_007435 [XAJ49448.1]; KUA53_010950 [XAJ46814.1]; KUA53_018165 [XAJ50097.1]; KUA53_005290 [XAJ49058.1]; KUA53_004780 [XAJ48961.1]
GH26 (1): KUA53_002250 [XAJ48481.1]
GH27 (1): KUA53_005235 [XAJ49047.1]
GH28 (5): KUA53_016610 [XAJ47831.1]; KUA53_011180 [XAJ46856.1]; KUA53_001680 [XAJ48382.1]; KUA53_015580 [XAJ47650.1]; KUA53_001825 [XAJ48409.1]
GH28+GH105 (1): KUA53_001850 [XAJ48413.1]
GH29 (4): KUA53_012310 [XAJ47060.1]; KUA53_009725 [XAJ46600.1]; KUA53_015065 [XAJ49943.1]; KUA53_015020 [XAJ49942.1]
GH30 (2): KUA53_002830 [XAJ49869.1]; KUA53_002835 [XAJ48589.1]
GH31 (1): KUA53_001530 [XAJ48356.1]
GH31+CBM32 (1): KUA53_004965 [XAJ48996.1]
GH32 (2): KUA53_017415 [XAJ49961.1]; KUA53_017460 [XAJ47982.1]
GH33 (1): KUA53_011590 [XAJ46926.1]
GH35+CBM32 (1): KUA53_002825 [XAJ48588.1]
GH36 (4): KUA53_016535 [XAJ47819.1]; KUA53_012680 [XAJ47126.1]; KUA53_009610 [XAJ49849.1]; KUA53_014440 [XAJ49933.1]
GH43 (6): KUA53_015930 [XAJ47706.1]; KUA53_013285 [XAJ47239.1]; KUA53_012835 [XAJ49928.1]; KUA53_017300 [XAJ47957.1]; KUA53_001340 [XAJ48326.1]; KUA53_012840 [XAJ47156.1]
GH43+CBM6+GH43+CBM91 (1): KUA53_017310 [XAJ49958.1]
GH43+CBM91 (4): KUA53_015645 [XAJ49945.1]; KUA53_017235 [XAJ47945.1]; KUA53_017320 [XAJ47959.1]; KUA53_001820 [XAJ48408.1]
GH51 (4): KUA53_005705 [XAJ49133.1]; KUA53_012780 [XAJ47145.1]; KUA53_009105 [XAJ49758.1]; KUA53_013265 [XAJ47235.1]
GH53 (2): KUA53_015465 [XAJ47629.1]; KUA53_016230 [XAJ47761.1]
GH57 (1): KUA53_001805 [XAJ48405.1]
GH67 (1): KUA53_015905 [XAJ47702.1]
GH73 (4): KUA53_018810 [XAJ50055.1]; KUA53_003385 [XAJ48695.1]; KUA53_018755 [XAJ50044.1]; KUA53_003415 [XAJ48701.1]
GH73+CBM50 (1): KUA53_008185 [XAJ49586.1]
GH84+CBM32 (1): KUA53_000115 [XAJ49967.1]
GH88 (1): KUA53_015655 [XAJ49946.1]
GH89 (1): KUA53_009695 [XAJ46594.1]
GH92 (4): KUA53_016640 [XAJ47837.1]; KUA53_016635 [XAJ47836.1]; KUA53_017400 [XAJ47974.1]; KUA53_011520 [XAJ46915.1]
GH94 (1): KUA53_000070 [XAJ48086.1]
GH95 (3): KUA53_016050 [XAJ47728.1]; KUA53_017315 [XAJ49959.1]; KUA53_009570 [XAJ49899.1]
GH97 (4): KUA53_017495 [XAJ47989.1]; KUA53_012880 [XAJ47163.1]; KUA53_015640 [XAJ47661.1]; KUA53_010300 [XAJ46700.1]
GH105 (2): KUA53_013275 [XAJ47237.1]; KUA53_011175 [XAJ46855.1]
GH106 (1): KUA53_011170 [XAJ49921.1]
GH109 (2): KUA53_005090 [XAJ49019.1]; KUA53_006095 [XAJ49206.1]
GH115 (1): KUA53_010420 [XAJ46718.1]
GH125 (1): KUA53_011525 [XAJ46916.1]
GH127 (1): KUA53_013365 [XAJ47253.1]
GH130 (1): KUA53_002255 [XAJ48482.1]
GH133 (1): KUA53_001795 [XAJ48403.1]
GH154 (1): KUA53_013280 [XAJ47238.1]
GHnc (1): KUA53_001000 (fragment) [XAJ48263.1]
GT2 (19): KUA53_001995 [XAJ48436.1]; KUA53_013105 [XAJ47207.1]; KUA53_003250 [XAJ48669.1]; KUA53_012080 [XAJ47017.1]; KUA53_014325 [XAJ47429.1]; KUA53_007275 [XAJ49424.1]; KUA53_014700 [XAJ47487.1]; KUA53_002525 [XAJ49867.1]; KUA53_005450 [XAJ49087.1]; KUA53_014685 [XAJ47484.1]; KUA53_005440 (fragment) [XAJ49085.1]; KUA53_012065 [XAJ47015.1]; KUA53_014695 [XAJ47486.1]; KUA53_016375 [XAJ47789.1]; KUA53_001625 [XAJ48374.1]; KUA53_000760 [XAJ48217.1]; KUA53_003255 [XAJ48670.1]; KUA53_008450 [XAJ49631.1]; KUA53_002885 [XAJ48598.1]
GT3 (1): KUA53_008130 [XAJ49578.1]
GT4 (9): KUA53_013110 [XAJ47208.1]; KUA53_001205 [XAJ48300.1]; KUA53_001165 [XAJ48294.1]; KUA53_012020 (fragment) [XAJ47006.1]; KUA53_001800 [XAJ48404.1]; KUA53_012060 [XAJ47014.1]; KUA53_012015 (fragment) [XAJ47005.1]; KUA53_003280 [XAJ48675.1]; KUA53_000775 [XAJ48220.1]
GT5 (1): KUA53_003775 (fragment) [XAJ48768.1]
GT8 (1): KUA53_014290 [XAJ47422.1]
GT11 (1): KUA53_003275 [XAJ48674.1]
GT23 (1): KUA53_005435 [XAJ49084.1]
GT26 (1): KUA53_000780 [XAJ48221.1]
GT28 (1): KUA53_016090 (MurG) [XAJ47736.1]
GT30 (1): KUA53_016765 [XAJ49955.1]
GT32 (1): KUA53_014285 [XAJ47421.1]
GT35 (1): KUA53_008125 (GlgP) [XAJ49577.1]
GT51 (3): KUA53_003755 (MtgA) [XAJ48764.1]; KUA53_002945 [XAJ48610.1]; KUA53_009560 [XAJ49841.1]
GT113 (1): KUA53_014280 [XAJ47420.1]
GT119 (2): KUA53_017540 (RodA) [XAJ47998.1]; KUA53_016095 [XAJ47737.1]
GT122 (1): KUA53_005425 [XAJ49082.1]
GT133 (1): KUA53_001160 [XAJ48293.1]
GTnc (5): KUA53_014320 [XAJ47428.1]; KUA53_007595 [XAJ49480.1]; KUA53_014785 [XAJ47503.1]; KUA53_014705 [XAJ47488.1]; KUA53_007600 [XAJ49481.1]
PL11 (1): KUA53_011090 [XAJ46841.1]
PL33 (1): KUA53_013345 [XAJ47249.1]
PL40 (1): KUA53_015635 [XAJ47660.1]
CE4 (1): KUA53_001430 [XAJ48337.1]
CE6+CBM48+CEnc (1): KUA53_017280 [XAJ49957.1]
CE8 (1): KUA53_010235 [XAJ46689.1]
CE11 (1): KUA53_009405 [XAJ49895.1]
CE12 (2): KUA53_004370 [XAJ48886.1]; KUA53_011080 [XAJ46839.1]
CE12+CE12 (1): KUA53_011085 [XAJ46840.1]
CE20 (1): KUA53_015695 [XAJ47669.1]
CBM20+GH77 (2): KUA53_012885 [XAJ47164.1]; KUA53_012885 [XAJ47164.1]
CBM32+GH2 (1): KUA53_017915 [XAJ48069.1]
CBM32+GH29 (1): KUA53_017870 [XAJ48060.1]
CBM48+GH13 (1): KUA53_004415 [XAJ48891.1]
CBM50 (2): KUA53_003065 [XAJ48632.1]; KUA53_012980 [XAJ47182.1]

This is Segatella copri HDE04.